# Carbohydrate metabolism > nucleotide sugar biosynthesis > UDP-D-glucuronic acid biosynthesis > myo-inositol oxidation pathway (MIOP) > multifunctional UDP-monosaccharide pyrophosphorylase

Organism: Helianthus annuus
Source: MapMan bin assignment (PLAZA 5.0)

Genes assigned to this bin (2):
- HanXRQChr02g0055521
- HanXRQChr14g0452241

Identifier: 3.13.3.2.3
Parent bin: Carbohydrate metabolism > nucleotide sugar biosynthesis > UDP-D-glucuronic acid biosynthesis > myo-inositol oxidation pathway (MIOP)
